Organism: Zea mays B97
Source: MaizeGDB_E2P2_B97 E2P2 pathway table (computationally predicted pathway/genome database)

Reactions in order:
1. a 1-phosphatidyl-1D-myo-inositol 4,5-bisphosphate + H2O => a 1,2-diacyl-sn-glycerol + D-myo-inositol (1,4,5)-trisphosphate + H+ (EC 3.1.4.11)
   enzyme: phosphoinositide phospholipase C, encoded by Zm00018ab014100, Zm00018ab114880, Zm00018ab238080, Zm00018ab238110, Zm00018ab412670
2. a phosphatidylcholine + H2O => phosphocholine + a 1,2-diacyl-sn-glycerol + H+ (EC 3.1.4.3)
   enzyme: phospholipase C, encoded by Zm00018ab065420, Zm00018ab066970, Zm00018ab131050, Zm00018ab145230, Zm00018ab219600
3. a phosphatidylcholine + H2O => a 1-lysophosphatidylcholine + a fatty acid + H+ (EC 3.1.1.32)
   enzyme: phospholipase A1, encoded by Zm00018ab017610, Zm00018ab017840, Zm00018ab018430, Zm00018ab024840, Zm00018ab033640, Zm00018ab039470, Zm00018ab072740, Zm00018ab108890, Zm00018ab125340, Zm00018ab146430, Zm00018ab149060, Zm00018ab151060, Zm00018ab160290, Zm00018ab163710, Zm00018ab163720, Zm00018ab171250, Zm00018ab175130, Zm00018ab178940, Zm00018ab180130, Zm00018ab193340, Zm00018ab204270, Zm00018ab259380, Zm00018ab271940, Zm00018ab279350, Zm00018ab279360, Zm00018ab284430, Zm00018ab299030, Zm00018ab301580, Zm00018ab303110, Zm00018ab310620, Zm00018ab310630, Zm00018ab319810, Zm00018ab333800, Zm00018ab338690, Zm00018ab346070, Zm00018ab361200, Zm00018ab368340, Zm00018ab373310, Zm00018ab376980, Zm00018ab383200, Zm00018ab383240, Zm00018ab409200, Zm00018ab428210
4. a phosphatidylcholine + H2O => a 2-lysophosphatidylcholine + a fatty acid + H+ (EC 3.1.1.4)
   enzyme: phospholipase A2, encoded by Zm00018ab011410, Zm00018ab011940, Zm00018ab019990, Zm00018ab026650, Zm00018ab033490, Zm00018ab039470, Zm00018ab040040, Zm00018ab040060, Zm00018ab040070, Zm00018ab040080, Zm00018ab053240, Zm00018ab053250, Zm00018ab056850, Zm00018ab062090, Zm00018ab099030, Zm00018ab103390, Zm00018ab113640, Zm00018ab118180, Zm00018ab118240, Zm00018ab118250, Zm00018ab118260, Zm00018ab118270, Zm00018ab118280, Zm00018ab123800, Zm00018ab140420, Zm00018ab151060, Zm00018ab172460, Zm00018ab193340, Zm00018ab197950, Zm00018ab205240, Zm00018ab207730, Zm00018ab225050, Zm00018ab227320, Zm00018ab233670, Zm00018ab303110, Zm00018ab314000
5. a phosphatidylcholine + H2O => a phosphatidate + choline + H+ (EC 3.1.4.4)
   enzyme: phospholipase D, encoded by Zm00018ab001510, Zm00018ab019880, Zm00018ab022480, Zm00018ab041510, Zm00018ab099630, Zm00018ab102070, Zm00018ab106640, Zm00018ab126510, Zm00018ab129890, Zm00018ab151620, Zm00018ab186560, Zm00018ab186570, Zm00018ab239280, Zm00018ab241020, Zm00018ab245750, Zm00018ab288090, Zm00018ab288390, Zm00018ab296810, Zm00018ab299480, Zm00018ab300370, Zm00018ab342300, Zm00018ab347670, Zm00018ab352930, Zm00018ab356720, Zm00018ab404240, Zm00018ab410670

Genes (111): Zm00018ab014100, Zm00018ab114880, Zm00018ab238080, Zm00018ab238110, Zm00018ab412670, Zm00018ab065420, Zm00018ab066970, Zm00018ab131050, Zm00018ab145230, Zm00018ab219600, Zm00018ab017610, Zm00018ab017840, Zm00018ab018430, Zm00018ab024840, Zm00018ab033640, Zm00018ab039470, Zm00018ab072740, Zm00018ab108890, Zm00018ab125340, Zm00018ab146430, Zm00018ab149060, Zm00018ab151060, Zm00018ab160290, Zm00018ab163710, Zm00018ab163720, Zm00018ab171250, Zm00018ab175130, Zm00018ab178940, Zm00018ab180130, Zm00018ab193340, Zm00018ab204270, Zm00018ab259380, Zm00018ab271940, Zm00018ab279350, Zm00018ab279360, Zm00018ab284430, Zm00018ab299030, Zm00018ab301580, Zm00018ab303110, Zm00018ab310620, Zm00018ab310630, Zm00018ab319810, Zm00018ab333800, Zm00018ab338690, Zm00018ab346070, Zm00018ab361200, Zm00018ab368340, Zm00018ab373310, Zm00018ab376980, Zm00018ab383200, Zm00018ab383240, Zm00018ab409200, Zm00018ab428210, Zm00018ab011410, Zm00018ab011940, Zm00018ab019990, Zm00018ab026650, Zm00018ab033490, Zm00018ab040040, Zm00018ab040060, Zm00018ab040070, Zm00018ab040080, Zm00018ab053240, Zm00018ab053250, Zm00018ab056850, Zm00018ab062090, Zm00018ab099030, Zm00018ab103390, Zm00018ab113640, Zm00018ab118180, Zm00018ab118240, Zm00018ab118250, Zm00018ab118260, Zm00018ab118270, Zm00018ab118280, Zm00018ab123800, Zm00018ab140420, Zm00018ab172460, Zm00018ab197950, Zm00018ab205240, Zm00018ab207730, Zm00018ab225050, Zm00018ab227320, Zm00018ab233670, Zm00018ab314000, Zm00018ab001510, Zm00018ab019880, Zm00018ab022480, Zm00018ab041510, Zm00018ab099630, Zm00018ab102070, Zm00018ab106640, Zm00018ab126510, Zm00018ab129890, Zm00018ab151620, Zm00018ab186560, Zm00018ab186570, Zm00018ab239280, Zm00018ab241020, Zm00018ab245750, Zm00018ab288090, Zm00018ab288390, Zm00018ab296810, Zm00018ab299480, Zm00018ab300370, Zm00018ab342300, Zm00018ab347670, Zm00018ab352930, Zm00018ab356720, Zm00018ab404240, Zm00018ab410670

The pathway described above is: phospholipases

Identifier: LIPASYN-PWY
Synonyms: phospholipase pathway
Pathway class: Fatty Acid and Lipid Degradation; Metabolic Clusters
Evidence in the reference record: computational

Summary (from the reference record of this pathway):
Phospholipases hydrolyze phospholipids, and are ubiquitous in all organisms. In plants, at least four types of phospholipases have been reported including phospholipase A1 (PLA1), phospholipase A2 (PLA2), phospholipase C (PLC), and phospholipase D (PLD). PLAs are directly implicated in the removal of unusual fatty acids from phospholipids for their integration into triacylglycerol. PLAs are also involved in plant signal transduction, such as responding to auxin stimulation of growth, pathogen and elicitor (reviewed in[PMID 15130548]). PLCs hydrolyze phosphotidylinositol 4,5-bisphosphate (PIP2) to inositol 1,4,5-triphosphate and diacylglycerol, and are thus important in secondary messenger pathways[PMID 11377433]. Broad physiological activities have been postulated for PLDs, including plant responses to abscisic acid, ethylene, wounding, pathogen elicitation, seed germination, water loss, and nodulation[PMID 11706190]. PLA1 and PLA2 specifically hydrolyze the sn-1 and sn-2 acyl ester bond of phospholipids, respectively. In addition to PLA, phospholipase B (PLB) sequentially removes both sn-1 and sn-2 acyl groups of phospholipids.
